Thiamine metabolism in Helicobacter pullorum MIT 98 5489
Subsystem of AGORA2 Helicobacter pullorum MIT 98 5489, a genome-scale metabolic model of Helicobacter pullorum MIT 98 5489, version 2.01. It holds 7 reactions and 11 genes.
Reactions are grouped by the subsystem they have in other AGORA2 strains.

- 5-amino-1-(5-phospho-D-ribosyl)imidazole + H2O → 4-Amino-5-hydroxymethyl-2-methylpyrimidine + glycolaldehyde + 0.5 O2 + phosphate in the cytoplasm. 4-amino-5-hydroxymethyl-2-methylpyrimidine synthetase, encoded by 537972.5.peg.407. MetaNetX MNXR80464.
- 5-amino-1-(5-phospho-D-ribosyl)imidazole + S-Adenosyl-L-methionine → 4-Amino-2-methyl-5-phosphomethylpyrimidine + carbon monoxide + 5-Deoxyadenosine + Formate + 2 H+ + L-methionine in the cytoplasm. 4-amino-2-methyl-5-phosphomethylpyrimidine synthetase, encoded by 537972.5.407_16.peg.
- 1-deoxy-D-xylulose 5-phosphate + Iminoglycine + Thiocarboxy-[ThiS protein] ⇌ 2-[(2R,5Z)-2-Carboxy-4-methylthiazol-5(2H)-ylidene]ethyl phosphate + 2 H2O + H+ + [ThiS protein] in the cytoplasm. Thiazole synthase, encoded by 537972.5.1543.peg.
- ATP + L-cysteine + 1-deoxy-D-xylulose 5-phosphate + L-tyrosine → 4-Hydroxy-benzyl alcohol + 4-Methyl-5-(2-phosphoethyl)-thiazole + L-alanine + AMP + CO2 + H2O + H+ + Diphosphate in the cytoplasm. thiazole phosphate synthesis, encoded by (537972.5.peg.1543 and 537972.5.peg.34 and 537972.5.peg.772) or (537972.5.peg.1543 and 537972.5.peg.530 and 537972.5.peg.772) or (537972.5.peg.1543 and 537972.5.peg.772 and 537972.5.peg.881). MetaNetX MNXR69971.
- 2-Methyl-4-amino-5-hydroxymethylpyrimidine diphosphate + 4-Methyl-5-(2-phosphoethyl)-thiazole + H+ → Diphosphate + Thiamin monophosphate in the cytoplasm. thiamine-phosphate diphosphorylase (EC 2.5.1.3), encoded by 537972.5.peg.1276. MetaNetX MNXR55960.
- ATP + Thiamin monophosphate → ADP + Thiamine diphosphate in the cytoplasm. thiamine-phosphate kinase (EC 2.7.4.16), encoded by 537972.5.peg.1382.
- 2-Methyl-4-amino-5-hydroxymethylpyrimidine diphosphate + 4-Methyl-5-[2-(phosphonooxy)ethyl]-1,3-thiazole-2-carboxylate + 2 H+ ⇌ CO2 + Diphosphate + Thiamin monophosphate in the cytoplasm. Thiamine-phosphate diphosphorylase, encoded by 537972.5.1276_5.peg.